Protein glycosylation in Qipengyuania oceanensis

Class: Protein modification. Proteins placed by automatic annotation (unreviewed entries).

Other members. Genes: GRI48_03460 (A0A844YD05)
